Lipoprotein biosynthesis (diacylglyceryl transfer) in Amycolatopsis albispora

Class: Protein modification. Proteins placed by automatic annotation (unreviewed entries).

Member: phosphatidylglycerol--prolipoprotein diacylglyceryl transferase (EC 2.5.1.145). Genes: lgt (A4R43_17160, A0A344L7L7)
  L-cysteinyl-[prolipoprotein] + a 1,2-diacyl-sn-glycero-3-phospho-(1'-sn-glycerol) = an S-1,2-diacyl-sn-glyceryl-L-cysteinyl-[prolipoprotein] + sn-glycerol 1-phosphate + H(+) [RHEA:56712]
